A KEGG organism pathway
Organism: Methanospirillum hungatei (Prokaryotes > Archaea > Methanobacteriota > Methanospirillum)
Projected from a reference pathway through KEGG orthologs, so not all of it need apply to this organism.

[Reactions]
Glycerone phosphate => sn-Glycerol 1-phosphate. sn-Glycerol 1-phosphate + NAD+ <=> Glycerone phosphate + NADH + H+ (R05679, EC 1.1.1.261). Catalysed by glycerol-1-phosphate dehydrogenase [NAD(P)+]: Mhun_1136.
sn-Glycerol 1-phosphate => 3-(O-Geranylgeranyl)-sn-glycerol 1-phosphate. Geranylgeranyl diphosphate + sn-Glycerol 1-phosphate <=> Diphosphate + 3-(O-Geranylgeranyl)-sn-glycerol 1-phosphate (R04158, EC 2.5.1.41). Catalysed by phosphoglycerol geranylgeranyltransferase: Mhun_1010.
3-(O-Geranylgeranyl)-sn-glycerol 1-phosphate => 2,3-Bis-(O-geranylgeranyl)-sn-glycerol 1-phosphate. Geranylgeranyl diphosphate + 3-(O-Geranylgeranyl)-sn-glycerol 1-phosphate <=> Diphosphate + 2,3-Bis-(O-geranylgeranyl)-sn-glycerol 1-phosphate (R04520, EC 2.5.1.42). Catalysed by geranylgeranylglycerol-phosphate geranylgeranyltransferase: Mhun_0625.
2,3-Bis-(O-geranylgeranyl)-sn-glycerol 1-phosphate => CDP-2,3-bis-(O-geranylgeranyl)-sn-glycerol. CTP + 2,3-Bis-(O-geranylgeranyl)-sn-glycerol 1-phosphate <=> Diphosphate + CDP-2,3-bis-(O-geranylgeranyl)-sn-glycerol (R08966, EC 2.7.7.67). Catalysed by CDP-2,3-bis-(O-geranylgeranyl)-sn-glycerol synthase: Mhun_1107.
2,3-Bis-(O-geranylgeranyl)-sn-glycerol 1-phosphate => 2,3-Bis-(O-phytanyl)-sn-glycerol 1-phosphate. 2,3-Bis-(O-phytanyl)-sn-glycerol 1-phosphate + 8 NAD+ <=> 2,3-Bis-(O-geranylgeranyl)-sn-glycerol 1-phosphate + 8 NADH + 8 H+ (R10325, EC 1.3.1.101). Catalysed by digeranylgeranylglycerophospholipid reductase: Mhun_1123.
2,3-Bis-(O-geranylgeranyl)-sn-glycerol 1-phosphate => 2,3-Bis-(O-phytanyl)-sn-glycerol 1-phosphate. 2,3-Bis-(O-phytanyl)-sn-glycerol 1-phosphate + 8 NADP+ <=> 2,3-Bis-(O-geranylgeranyl)-sn-glycerol 1-phosphate + 8 NADPH + 8 H+ (R10326, EC 1.3.1.101). Catalysed by digeranylgeranylglycerophospholipid reductase: Mhun_1123.
2,3-Bis-(O-geranylgeranyl)-sn-glycerol 1-phosphate => 2,3-Bis-(O-phytanyl)-sn-glycerol 1-phosphate. 2,3-Bis-(O-phytanyl)-sn-glycerol 1-phosphate + Acceptor <=> 2,3-Bis-(O-geranylgeranyl)-sn-glycerol 1-phosphate + Reduced acceptor (R10331, EC 1.3.7.11). Catalysed by digeranylgeranylglycerophospholipid reductase: Mhun_1123.
Glycerone phosphate => sn-Glycerol 1-phosphate. sn-Glycerol 1-phosphate + NADP+ <=> Glycerone phosphate + NADPH + H+ (R05680, EC 1.1.1.261). Catalysed by glycerol-1-phosphate dehydrogenase [NAD(P)+]: Mhun_1136.
Phosphatidylglycerol => Cardiolipin. 2 Phosphatidylglycerol <=> Cardiolipin + Glycerol (R07390, EC 2.7.8.-). Catalysed by cardiolipin synthase A/B: Mhun_1231, Mhun_2347.

This pathway is Glycerophospholipid metabolism - Methanospirillum hungatei.
KEGG pathway mhu00564
Class: Metabolism > Lipid metabolism
